superpathway of polyamine biosynthesis

Organism: Oryza sativa japonica
Source: OryzaCyc PMN 17 (computationally predicted pathway/genome database)

Identifier: PWYQT-94
Pathway class: Amide, Amidine, Amine, and Polyamine Biosynthesis
Sub-pathways: spermine biosynthesis; spermidine biosynthesis I
Linked pathways: L-arginine -> urea cycle -> L-arginine biosynthesis II (acetyl cycle)

Reactions in order:
1. H2O + agmatine => ammonium + N-carbamoylputrescine (EC 3.5.3.12; AGMATINE-DEIMINASE-RXN)
   enzyme: agmatine deiminase, encoded by Os04g0466600
2. 2 H+ + N-carbamoylputrescine + H2O => putrescine + CO2 + ammonium (EC 3.5.1.53; N-CARBAMOYLPUTRESCINE-AMIDASE-RXN)
   enzyme: N-carbamoylputrescine amidase, encoded by Os02g0533900
[spermidine biosynthesis I]
3. S-adenosyl-L-methionine + H+ => S-adenosyl 3-(methylsulfanyl)propylamine + CO2 (EC 4.1.1.50; SAMDECARB-RXN)
   enzyme: adenosylmethionine decarboxylase, encoded by Os09g0424300, Os05g0141800, Os02g0611200, Os04g0498600
4. putrescine + S-adenosyl 3-(methylsulfanyl)propylamine <=> H+ + spermidine + S-methyl-5'-thioadenosine (EC 2.5.1.16; SPERMIDINESYN-RXN)
   enzyme: spermidine synthase, encoded by Os02g0254700, Os07g0408700, Os06g0528600
[spermine biosynthesis]
5. spermidine + S-adenosyl 3-(methylsulfanyl)propylamine => H+ + spermine + S-methyl-5'-thioadenosine (EC 2.5.1.22; SPERMINE-SYNTHASE-RXN)
   enzyme: spermine synthase, encoded by Os06g0528600
   follows step 3

Genes (9): Os04g0466600, Os02g0533900, Os09g0424300, Os05g0141800, Os02g0611200, Os04g0498600, Os02g0254700, Os07g0408700, Os06g0528600
